Myo-inositol degradation into D-glucuronate in [Emmonsia] crescens

Class: Polyol metabolism. Proteins placed by automatic annotation (unreviewed entries).

Sub-pathway: D-glucuronate from myo-inositol
Step 1 of 1: inositol oxygenase (EC 1.13.99.1). Genes: GX50_08197 (A0A2B7Z652), GX50_03264 (A0A2B7ZL84)
  myo-inositol + O2 = D-glucuronate + H2O + H(+) [RHEA:23696]
